Redox Metabolism in Octadecabacter arcticus 238
Subsystem of EMBL GEMs Octadecabacter arcticus 238, a genome-scale metabolic model of Octadecabacter arcticus 238. It holds 5 reactions and 3 genes.
The model file names no subsystems; reactions are grouped by the subsystem or pathway that their identifiers have in BiGG, VMH, KEGG or MetaCyc, so a group may be only a fragment of its pathway.

reaction | equation | compartment | EC | gene rule | PMID
Formyl coa hydrolase | Formyl-CoA + H2O → CoA + Formate + H+ | cytosol | 3.1.2.10 | - | -
MYCTR | NADP+ + 2 Mycothiol (reduced) ⇌ H+ + NADPH + Mycothiol (oxidized - dimer) | cytosol | - | - | -
MYCTR2 | Oxidized glutathione + 2 Mycothiol (reduced) ⇌ 2 Reduced glutathione + Mycothiol (oxidized - dimer) | cytosol | - | - | -
Peroxidase (multiple substrates) | Hydrogen peroxide + Methanol → Formaldehyde + 2 H2O | cytosol | 1.11.1.7 | WP_015495182.1 | -
Aldehyde dehydrogenase  formaldehyde  NAD | Formaldehyde + H2O + NAD+ → Formate + 2 H+ + NADH | cytosol | 1.2.1.46 | WP_015496103.1 or WP_015496475.1 | -

Genes: WP_015496103.1, WP_015496475.1, WP_015495182.1